Steroid hormone biosynthesis in unclassified Lachnospiraceae (metagenomic species pangenome msp_0816c)
Subsystem of Gut microbiome atlas model msp_0816c, a genome-scale metabolic model of unclassified Lachnospiraceae (metagenomic species pangenome msp_0816c). It holds 9 reactions.
The model file names no subsystems; reactions are grouped by the subsystem or pathway that their identifiers have in BiGG, VMH, KEGG or MetaCyc, so a group may be only a fragment of its pathway.

- UDPglucuronate + Androsterone <=> UDP + Androsterone glucuronide in the cytosol. UDPglucuronate beta-D-glucuronosyltransferase(acceptor-unspecific) (EC 2.4.1.17), no gene assigned.
- UDPglucuronate + Testosterone <=> UDP + Testosterone glucuronide in the cytosol. UDPglucuronate beta-D-glucuronosyltransferase(acceptor-unspecific) (EC 2.4.1.17), no gene assigned.
- UDPglucuronate + Estradiol <=> UDP + Estradiol-17beta 3-glucuronide in the cytosol. UDPglucuronate beta-D-glucuronosyltransferase(acceptor-unspecific) (EC 2.4.1.17), no gene assigned.
- H2O + Estrone 3-sulfate => Sulfate + H+ + Estrone in the cytosol. Estrone 3-sulfate sulfohydrolase (EC 3.1.6.1), no gene assigned.
- UDPglucuronate + Estrone <=> UDP + Estrone glucuronide in the cytosol. UDPglucuronate beta-D-glucuronosyltransferase(acceptor-unspecific) (EC 2.4.1.17), no gene assigned.
- UDPglucuronate + Etiocholan-3alpha-ol-17-one <=> UDP + Etiocholan-3alpha-ol-17-one 3-glucuronide in the cytosol. UDPglucuronate beta-D-glucuronosyltransferase(acceptor-unspecific) (EC 2.4.1.17), no gene assigned.
- UDPglucuronate + 2-Methoxyestrone <=> UDP + 2-Methoxyestrone 3-glucuronide in the cytosol. UDPglucuronate beta-D-glucuronosyltransferase(acceptor-unspecific) (EC 2.4.1.17), no gene assigned.
- UDPglucuronate + 2-Methoxyestradiol-17beta <=> UDP + 2-Methoxy-estradiol-17beta 3-glucuronide in the cytosol. UDPglucuronate beta-D-glucuronosyltransferase(acceptor-unspecific) (EC 2.4.1.17), no gene assigned.
- UDPglucuronate + Estriol <=> UDP + 16-Glucuronide-estriol in the cytosol. UDPglucuronate beta-D-glucuronosyltransferase(acceptor-unspecific) (EC 2.4.1.17), no gene assigned.